Sodium/Proton exchangers

Organism: Danio rerio
Source: Reactome R-DRE-425986; GO: sodium ion transmembrane transport (GO:0035725)

Inferred computationally, by protein orthology, from the curated human pathway; names of forms and residue numbers follow that pathway's proteins.

Part of: Metal ion SLC transporters

Evidence (PubMed): 15522866, 11279194, 12845533

Steps (the source gives no order):

Step 1: Na+/H+ exchanger transport (at trans-golgi membrane)
Equation: Na+ [cytosol] + H+ [Golgi lumen] → Na+ [Golgi lumen] + H+ [cytosol]
Enzyme or catalyst: SLC9A7/8 [Golgi membrane], sodium:proton antiporter activity
Where:
  SLC9A7/8 = any of SLC9A7, SLC9A8
Evidence (PubMed): 15522866, 11279194

Step 2: Na+/H+ exchanger transport (at early endosome membrane)
Equation: Na+ [cytosol] + H+ [early endosome lumen] → H+ [cytosol] + Na+ [early endosome lumen]
Enzyme or catalyst: SLC9A6,7 [early endosome membrane], sodium:proton antiporter activity
Where:
  SLC9A6,7 = any of slc9a6b, SLC9A7
Evidence (PubMed): 11940519, 15522866

Step 3: Na+/H+ exchanger transport (at cell membrane)
Equation: H+ [cytosol] + Na+ [extracellular region] → Na+ [cytosol] + H+ [extracellular region]
Enzyme or catalyst: SLC9A1-5 [plasma membrane], sodium:proton antiporter activity
Where:
  SLC9A1-5 = any of slc9a1b, SLC9A2, slc9a3.2, SLC9A5
Evidence (PubMed): 2536298, 9933641, 7631746, 10444453

Members (7): slc9a1b, slc9a2, slc9a3.2, slc9a5, slc9a6b, slc9a7, slc9a8